A KEGG organism pathway
Organism: Burkholderia stagnalis (Prokaryotes > Bacteria > Betaproteobacteria > Burkholderia)
Projected from a reference pathway through KEGG orthologs, so not all of it need apply to this organism.

[Reaction sequence 1]
1. alpha-D-Glucose => alpha-D-Glucose 6-phosphate. ATP + alpha-D-Glucose <=> ADP + alpha-D-Glucose 6-phosphate (R01786, EC 2.7.1.2). Catalysed by glucokinase: WT74_04680, WT74_21990.
2. alpha-D-Glucose 6-phosphate <=> D-Fructose 6-phosphate (R13199, EC 5.3.1.9). Catalysed by glucose-6-phosphate isomerase: WT74_07795, WT74_10015.
3. D-Fructose 6-phosphate => D-Fructose 1,6-bisphosphate. ATP + D-Fructose 6-phosphate <=> ADP + D-Fructose 1,6-bisphosphate (R00756, EC 2.7.1.11). Catalysed by 6-phosphofructokinase 2: WT74_27075.
4. D-Fructose 1,6-bisphosphate <=> Glycerone phosphate + D-Glyceraldehyde 3-phosphate (R01068, EC 4.1.2.13). Catalysed by fructose-bisphosphate aldolase, class I: WT74_30475; fructose-bisphosphate aldolase, class II: WT74_13945.
5. Glycerone phosphate <=> D-Glyceraldehyde 3-phosphate. D-Glyceraldehyde 3-phosphate <=> Glycerone phosphate (R01015, EC 5.3.1.1). Catalysed by triosephosphate isomerase (TIM): WT74_11910.
6. D-Glyceraldehyde 3-phosphate <=> 3-Phospho-D-glyceroyl phosphate. D-Glyceraldehyde 3-phosphate + Orthophosphate + NAD+ <=> 3-Phospho-D-glyceroyl phosphate + NADH + H+ (R01061, EC 1.2.1.12). Catalysed by glyceraldehyde 3-phosphate dehydrogenase (phosphorylating): gapA (WT74_03140).
7. 3-Phospho-D-glyceroyl phosphate <=> 3-Phospho-D-glycerate. ATP + 3-Phospho-D-glycerate <=> ADP + 3-Phospho-D-glyceroyl phosphate (R01512, EC 2.7.2.3). Catalysed by phosphoglycerate kinase: WT74_13955.
8. 3-Phospho-D-glycerate <=> 2-Phospho-D-glycerate. 2-Phospho-D-glycerate <=> 3-Phospho-D-glycerate (R01518, EC 5.4.2.11). Catalysed by 2,3-bisphosphoglycerate-dependent phosphoglycerate mutase: gpmA (WT74_15125); 2,3-bisphosphoglycerate-dependent phosphoglycerate mutase: WT74_03365.
9. 2-Phospho-D-glycerate <=> Phosphoenolpyruvate. 2-Phospho-D-glycerate <=> Phosphoenolpyruvate + H2O (R00658, EC 4.2.1.11). Catalysed by enolase 1/2/3: eno (WT74_11010).
10. Phosphoenolpyruvate => Pyruvate. ATP + Pyruvate <=> ADP + Phosphoenolpyruvate (R00200, EC 2.7.1.40). Catalysed by pyruvate kinase: WT74_13950.

[Reaction sequence 2]
1. Oxaloacetate => Phosphoenolpyruvate. GTP + Oxaloacetate <=> GDP + Phosphoenolpyruvate + CO2 (R00431, EC 4.1.1.32). Catalysed by phosphoenolpyruvate carboxykinase (GTP): WT74_26455. Alternatively: ITP + Oxaloacetate <=> IDP + Phosphoenolpyruvate + CO2 (R00726, EC 4.1.1.32). Catalysed by phosphoenolpyruvate carboxykinase (GTP): WT74_26455.
2. Phosphoenolpyruvate <=> 2-Phospho-D-glycerate. Reaction R00658 (eno), as in step 9 of reaction sequence 1.
3. 2-Phospho-D-glycerate <=> 3-Phospho-D-glycerate. Reaction R01518 (gpmA, WT74_03365), as in step 8 of reaction sequence 1.
4. 3-Phospho-D-glycerate <=> 3-Phospho-D-glyceroyl phosphate. Reaction R01512 (WT74_13955), as in step 7 of reaction sequence 1.
5. 3-Phospho-D-glyceroyl phosphate <=> D-Glyceraldehyde 3-phosphate. Reaction R01061 (gapA), as in step 6 of reaction sequence 1.
6. D-Glyceraldehyde 3-phosphate <=> Glycerone phosphate. Reaction R01015 (WT74_11910), as in step 5 of reaction sequence 1.
7. Glycerone phosphate + D-Glyceraldehyde 3-phosphate <=> D-Fructose 1,6-bisphosphate. Reaction R01068 (WT74_30475, WT74_13945), as in step 4 of reaction sequence 1.
8. D-Fructose 1,6-bisphosphate => D-Fructose 6-phosphate. D-Fructose 1,6-bisphosphate + H2O <=> D-Fructose 6-phosphate + Orthophosphate (R00762, EC 3.1.3.11). Catalysed by fructose-1,6-bisphosphatase I: WT74_04985.

[Reaction sequence 3]
1. Pyruvate + Thiamin diphosphate => 2-(alpha-Hydroxyethyl)thiamine diphosphate. Pyruvate + Thiamin diphosphate <=> 2-(alpha-Hydroxyethyl)thiamine diphosphate + CO2 (R00014, EC 1.2.4.1). Catalysed by pyruvate dehydrogenase E1 component: aceE (WT74_11165), WT74_21395.
2. 2-(alpha-Hydroxyethyl)thiamine diphosphate + Enzyme N6-(lipoyl)lysine <=> [Dihydrolipoyllysine-residue acetyltransferase] S-acetyldihydrolipoyllysine + Thiamin diphosphate (R03270, EC 1.2.4.1). Catalysed by pyruvate dehydrogenase E1 component: aceE, WT74_21395.
3. [Dihydrolipoyllysine-residue acetyltransferase] S-acetyldihydrolipoyllysine <=> Acetyl-CoA + Enzyme N6-(dihydrolipoyl)lysine. Acetyl-CoA + Enzyme N6-(dihydrolipoyl)lysine <=> CoA + [Dihydrolipoyllysine-residue acetyltransferase] S-acetyldihydrolipoyllysine (R02569, EC 2.3.1.12). Catalysed by pyruvate dehydrogenase E2 component (dihydrolipoyllysine-residue acetyltransferase): WT74_09625, WT74_11160.
* Alternative to steps 1-3: Pyruvate => Acetyl-CoA. Pyruvate + CoA + NAD+ <=> Acetyl-CoA + CO2 + NADH + H+ (R00209, EC 1.2.1.104). Catalysed by pyruvate dehydrogenase E1 component: aceE, WT74_21395; dihydrolipoyl dehydrogenase: WT74_07630, WT74_11155, WT74_18540; pyruvate dehydrogenase E2 component (dihydrolipoyllysine-residue acetyltransferase): WT74_09625, WT74_11160.
4. Enzyme N6-(dihydrolipoyl)lysine <=> Enzyme N6-(lipoyl)lysine. Enzyme N6-(dihydrolipoyl)lysine + NAD+ <=> Enzyme N6-(lipoyl)lysine + NADH + H+ (R07618, EC 1.8.1.4). Catalysed by dihydrolipoyl dehydrogenase: WT74_07630, WT74_11155, WT74_18540.

[Further reactions]
* alpha-D-Glucose <=> beta-D-Glucose (R01602, EC 5.1.3.3). Catalysed by aldose 1-epimerase: WT74_03065, WT74_17235.
* beta-D-Glucose => beta-D-Glucose 6-phosphate. ATP + beta-D-Glucose <=> ADP + beta-D-Glucose 6-phosphate (R01600, EC 2.7.1.2). Catalysed by glucokinase: WT74_04680, WT74_21990.
* alpha-D-Glucose 6-phosphate <=> beta-D-Glucose 6-phosphate (R02739, EC 5.3.1.9). Catalysed by glucose-6-phosphate isomerase: WT74_07795, WT74_10015.
* alpha-D-Glucose 6-phosphate <=> beta-D-Fructose 6-phosphate (R02740, EC 5.3.1.9). Catalysed by glucose-6-phosphate isomerase: WT74_07795, WT74_10015.
* D-Glyceraldehyde 3-phosphate => 3-Phospho-D-glycerate. D-Glyceraldehyde 3-phosphate + NADP+ + H2O <=> 3-Phospho-D-glycerate + NADPH + H+ (R01058, EC 1.2.1.9). Catalysed by glyceraldehyde-3-phosphate dehydrogenase (NADP+): WT74_21690.
* Pyruvate <=> Phosphoenolpyruvate. ATP + Pyruvate + H2O <=> AMP + Phosphoenolpyruvate + Orthophosphate (R00199, EC 2.7.9.2). Catalysed by pyruvate, water dikinase: WT74_10440.
* Acetate => Acetyl-CoA. ATP + Acetate + CoA <=> AMP + Diphosphate + Acetyl-CoA (R00235, EC 6.2.1.1). Catalysed by acetyl-CoA synthetase: WT74_06860, WT74_11580, WT74_16810, WT74_29950.
* Acetaldehyde <=> Acetate. Acetaldehyde + NAD+ + H2O <=> Acetate + NADH + H+ (R00710, EC 1.2.1.3). Catalysed by aldehyde dehydrogenase (NAD+): WT74_04535, WT74_09280, WT74_12950, WT74_19070.
* Acetaldehyde <=> Acetate. Acetaldehyde + NADP+ + H2O <=> Acetate + NADPH + H+ (R00711, EC 1.2.1.-). Catalysed by aldehyde dehydrogenase: WT74_00800.
* Ethanol <=> Acetaldehyde. Ethanol + NADP+ <=> Acetaldehyde + NADPH + H+ (R00746, EC 1.1.1.2). Catalysed by alcohol dehydrogenase (NADP+): WT74_16365.
* Ethanol <=> Acetaldehyde. Ethanol + NAD+ <=> Acetaldehyde + NADH + H+ (R00754, EC 1.1.1.1). Catalysed by S-(hydroxymethyl)glutathione dehydrogenase / alcohol dehydrogenase: WT74_13835; alcohol dehydrogenase, propanol-preferring: WT74_26350, WT74_26510.
* D-Glucose 1-phosphate => alpha-D-Glucose. D-Glucose 1-phosphate + H2O <=> alpha-D-Glucose + Orthophosphate (R00947, EC 3.1.3.10). Catalysed by glucose-1-phosphatase: WT74_25055.
* D-Glucose 1-phosphate <=> alpha-D-Glucose 6-phosphate (R00959, EC 5.4.2.2). Catalysed by phosphomannomutase / phosphoglucomutase: WT74_04395.

[Other genes on the map]
* WT74_25560: alcohol dehydrogenase [K06150; EC 1.1.99.3]
* WT74_27005: alcohol dehydrogenase [K06150; EC 1.1.99.3]

Name of this pathway: Glycolysis / Gluconeogenesis - Burkholderia stagnalis
KEGG pathway bstg00010
Class: Metabolism > Carbohydrate metabolism

[Modules complete in this genome]
* Glycolysis, core module involving three-carbon compounds (M00002)
* Gluconeogenesis, oxaloacetate => fructose-6P (M00003)
* Glycolysis (Embden-Meyerhof pathway), glucose => pyruvate (M00001)
* Pyruvate oxidation, pyruvate => acetyl-CoA (M00307)
